MapMan bin: Cell cycle organisation > cell cycle control > cyclin-dependent regulation > cyclin activities > cyclin (CYCL)
Species: Solanum tuberosum
Database: MapMan bin assignment (PLAZA 5.0)
Identifier: 13.1.1.1.8
Parent bin: Cell cycle organisation > cell cycle control > cyclin-dependent regulation > cyclin activities

Genes assigned to this bin (2):
- LOC102586704 (cyclin-L1-1)
- LOC102598115 (cyclin-L1-1-like)
